Organism: Aspergillus fijiensis CBS 313.89. Proteins placed by automatic annotation (unreviewed entries).

Sub-pathway: FMN from riboflavin (ATP route)
Step 1 of 1: riboflavin kinase (EC 2.7.1.26). Genes: BO72DRAFT_498430 (A0A8G1RPF4)
  riboflavin + ATP = FMN + ADP + H(+) [RHEA:14357]

Pathway: FMN biosynthesis (cofactor biosynthesis) in Aspergillus fijiensis CBS 313.89.
